NRL: predicted functional interactions
Reactome functional interaction network. Organism: Homo sapiens.

NRL has a predicted functional interaction (classifier score) with CRX (0.97), EDF1 (0.91), NR2E3 (0.95).